Organism: Mus musculus (translated from human by orthology)
Evidence: text mining, prediction, high-throughput screens or automatic expansion of pathway diagrams; not curated as such by hand

Text-mined or predicted regulation:
Transcription factors without a cited paper, each regulates transcription of [this gene product]: E2f6, Ebf1, Egr1, Irf4, Pax5, Sp1, Spi1, Tcf12, Zeb1 [ENCODE-distal]; Gabpa [ENCODE-proximal]; Hmgn3, Mbd1, Mbd2, Nr5a2, Six5, Srebf1, Srebf2, Thap11, Zfx, Zhx1 [ReMap, DoRothEA confidence D]

Target: Rtel1
Identifier: Q0VGM9
Protein name: Regulator of telomere elongation helicase 1